Organism: Oryza sativa ssp. indica
Source: MapMan bin assignment (PLAZA 5.0)

Genes assigned to this bin (2):
- OsR498G0408696100.01
- OsR498G0305166900.01

MapMan bin: Photosynthesis > calvin cycle > glyceraldehyde 3-phosphate dehydrogenase
Identifier: 1.2.3
Parent bin: Photosynthesis > calvin cycle
